Tetrahydrofolylpolyglutamate biosynthesis in Syncephalastrum racemosum

Class: Cofactor biosynthesis. Proteins placed by automatic annotation (unreviewed entries).

Member: tetrahydrofolate synthase (EC 6.3.2.17). Genes: BCR43DRAFT_515992 (A0A1X2HB93)
  (6S)-5,6,7,8-tetrahydrofolyl-(gamma-L-Glu)(n) + L-glutamate + ATP = (6S)-5,6,7,8-tetrahydrofolyl-(gamma-L-Glu)(n+1) + ADP + phosphate + H(+) [RHEA:10580]
Member: dihydrofolate synthase (EC 6.3.2.12). Genes: BCR43DRAFT_489544 (A0A1X2HFR7)
  7,8-dihydropteroate + L-glutamate + ATP = 7,8-dihydrofolate + ADP + phosphate + H(+) [RHEA:23584]
